A KEGG organism pathway
Organism: Atta cephalotes (leaf cutting ant) (Eukaryotes > Animals > Insects > Hymenoptera)
Derived from the reference map by orthology, which does not show that the pathway is active here.

[Reactions]
Lactosylceramide => Globotriaosylceramide. UDP-D-galactose + Lactosylceramide <=> UDP + Globotriaosylceramide (R05960, EC 2.4.1.228). Catalysed by lactosylceramide 4-alpha-galactosyltransferase: 105624197, 105624198.
Globoside => Globotriaosylceramide. H2O + Globoside <=> N-Acetyl-D-galactosamine + Globotriaosylceramide (R05963, EC 3.2.1.52). Catalysed by hexosaminidase: Hexo1 (105617404), 105617872.
Galactosylgloboside => Globo-H. GDP-L-fucose + Galactosylgloboside <=> GDP + Globo-H (R05968, EC 2.4.1.69). Catalysed by galactoside 2-L-fucosyltransferase 1/2: 105624787.
Forssman antigen => Globoside. H2O + Forssman antigen <=> N-Acetyl-D-galactosamine + Globoside (R05966, EC 3.2.1.49). Catalysed by alpha-N-acetylgalactosaminidase: 105618932.
Globoside => IV4-alpha-Gal-Gb4Cer. UDP-D-galactose + Globoside <=> UDP + IV4-alpha-Gal-Gb4Cer (R11376, EC 2.4.1.228). Catalysed by lactosylceramide 4-alpha-galactosyltransferase: 105624197, 105624198.
NORint => NOR2 antigen. UDP-D-galactose + NORint <=> UDP + NOR2 antigen (R11377, EC 2.4.1.228). Catalysed by lactosylceramide 4-alpha-galactosyltransferase: 105624197, 105624198.

This pathway is Glycosphingolipid biosynthesis - globo and isoglobo series - Atta cephalotes (leaf cutting ant).
KEGG pathway acep00603
Class: Metabolism > Glycan biosynthesis and metabolism
